One subsystem of EMBL GEMs Streptomyces glauciniger CGMCC 4 1858, a genome-scale metabolic model of Streptomyces glauciniger CGMCC 4 1858: 3 reactions and 4 genes.
The model file names no subsystems; reactions are grouped by the subsystem or pathway that their identifiers have in BiGG, VMH, KEGG or MetaCyc, so a group may be only a fragment of its pathway.

1. ACP1 FMN, EC 3.1.3.2
   FMN + H2O → Phosphate + Riboflavin  (cytosol)
   Genes: WP_089221781.1

2. GTP cyclohydrolase II
   GTP + 3 H2O → Formate + 2 H+ + Diphosphate + 2 5 Diamino 6 hydroxy 4 5 phosphoribosylamino pyrimidine  (cytosol)
   Genes: WP_089222380.1 or WP_089227813.1

3. Diaminohydroxyphosphoribosylaminopyrimidine deaminase
   H+ + H2O + 2 5 Diamino 6 hydroxy 4 5 phosphoribosylamino pyrimidine → 5-Amino-6-(5'-phosphoribosylamino)uracil + Ammonium  (cytosol)
   Genes: WP_089227839.1

Genes: WP_089221781.1, WP_089227839.1, WP_089222380.1, WP_089227813.1

Subsystem: Riboflavin metabolism